Adenosylcobalamin biosynthesis in Oceanobacillus limi

Class: Cofactor biosynthesis. Proteins placed by automatic annotation (unreviewed entries).

Sub-pathway: adenosylcobalamin from cob(II)yrinate a,c-diamide
Step 2 of 7: corrinoid adenosyltransferase (EC 2.5.1.17). Genes: SAMN05216389_1225 (A0A1I0GIF6)
  2 cob(II)yrinate a,c diamide + reduced [electron-transfer flavoprotein] + 2 ATP = 2 adenosylcob(III)yrinate a,c-diamide + 2 triphosphate + oxidized [electron-transfer flavoprotein] + 3 H(+) [RHEA:11528]
  2 cob(II)alamin + reduced [electron-transfer flavoprotein] + 2 ATP = 2 adenosylcob(III)alamin + 2 triphosphate + oxidized [electron-transfer flavoprotein] + 3 H(+) [RHEA:28671]
